Bacterial secretion system - Shewanella mesophila
KEGG pathway smes03070
Organism: Shewanella mesophila (Prokaryotes > Bacteria > other Gammaproteobacteria > Shewanella)
Projected from a reference pathway through KEGG orthologs, so not all of it need apply to this organism.
Only part of this genome's gene assignments is listed here.
Class: Environmental Information Processing > Membrane transport

Genes:
gspC (K0I73_17845): general secretion pathway protein C [K02452]
tadA (K0I73_12290): Flp pilus assembly complex ATPase component TadA [K02454; EC 7.4.2.8]
gspE (K0I73_17835): type II secretion system ATPase GspE [K02454; EC 7.4.2.8]
gspG (K0I73_12295): general secretion pathway protein G [K02456]
gspG (K0I73_17825): general secretion pathway protein G [K02456]
gspH (K0I73_17820): general secretion pathway protein H [K02457]
gspI (K0I73_17815): general secretion pathway protein I [K02458]
gspJ (K0I73_17810): general secretion pathway protein J [K02459]
gspK (K0I73_17805): general secretion pathway protein K [K02460]
gspL (K0I73_17800): general secretion pathway protein L [K02461]
secA (K0I73_16780): preprotein translocase subunit SecA [K03070; EC 7.4.2.8]
secB (K0I73_18795): preprotein translocase subunit SecB [K03071]
secD (K0I73_11020): preprotein translocase subunit SecD [K03072]
secE (K0I73_00680): preprotein translocase subunit SecE [K03073]
secF (K0I73_11015): preprotein translocase subunit SecF [K03074]
secG (K0I73_05285): preprotein translocase subunit SecG [K03075]
secY (K0I73_00845): preprotein translocase subunit SecY [K03076]
ffh (K0I73_13935): signal recognition particle protein [K03106; EC 3.6.5.4]
ftsY (K0I73_17775): fused signal recognition particle receptor [K03110]
tatA (K0I73_02430): sec-independent protein translocase protein TatA [K03116]
tatB (K0I73_02425): sec-independent protein translocase protein TatB [K03117]
tatC (K0I73_02420): sec-independent protein translocase protein TatC [K03118]
yajC (K0I73_11025): preprotein translocase subunit YajC [K03210]
yidC (K0I73_19035): YidC/Oxa1 family membrane protein insertase [K03217]
tolC (K0I73_02995): outer membrane channel protein TolC [K12340]
